Amino acid metabolism > biosynthesis > glutamate family > glutamate-derived amino acids > arginine > ornithine carbamoyltransferase
Aegilops tauschii, MapMan bin assignment (PLAZA 5.0)

Identifier: 4.1.1.1.2.2
Parent bin: Amino acid metabolism > biosynthesis > glutamate family > glutamate-derived amino acids > arginine

Genes assigned to this bin (1):
- AET6Gv20689900
